Butanoate metabolism in Caproicibacterium amylolyticum

Class: Lipid metabolism. Proteins placed by automatic annotation (unreviewed entries).

Member. Genes: H6X83_06080 (A0A7G9WKF6)
  butanoate + acetyl-CoA = butanoyl-CoA + acetate [RHEA:30071]
Other members. Genes: H6X83_06055 (A0A7G9WKF1)
